EMBL GEMs Saccharomonospora azurea NA 128: Membrane bioenergetics
Organism: Saccharomonospora azurea NA 128
3 reactions and 2 genes.
The model file names no subsystems; reactions are grouped by the subsystem or pathway that their identifiers have in BiGG, VMH, KEGG or MetaCyc, so a group may be only a fragment of its pathway.

reaction | equation | compartment | EC | gene rule | PMID
FMN reductase  NADPH dependent | FMN + H+ + NADPH => NADP+ + Flavin mononucleotide reduced | cytosol | - | - | -
NADH dehydrogenase  Menaquinone 7  no proton | H+ + NADH + Menaquinone 7 => NAD+ + Menaquinol 7 | cytosol | - | WP_005438148.1 or WP_005444000.1 | -
Nitrate reductase | 2 H+ [cytosol] + Nitrate [cytosol] + Menaquinol 7 [cytosol] => H2O [cytosol] + Nitrite [cytosol] + 2 H+ [extracellular space] + Menaquinone 7 [cytosol] | several | - | - | -

Genes: WP_005438148.1, WP_005444000.1